Pathway: Arginine biosynthesis - Rhodovulum sp. P5
KEGG pathway rhc00220
Organism: Rhodovulum sp. P5 (Prokaryotes > Bacteria > Alphaproteobacteria > Rhodovulum)
Genes are placed on KEGG's reference pathway by orthology. The organism may not use every step.
Class: Metabolism > Amino acid metabolism

Ornithine biosynthesis, glutamate => ornithine (module M00028, complete in this genome)
Step 1: L-Glutamate => N-Acetyl-L-glutamate. Acetyl-CoA + L-Glutamate <=> CoA + N-Acetyl-L-glutamate (R00259, EC 2.3.1.1). Catalysed by glutamate N-acetyltransferase / amino-acid N-acetyltransferase: RGUI_2522.
Step 2: N-Acetyl-L-glutamate => N-Acetyl-L-glutamate 5-phosphate. ATP + N-Acetyl-L-glutamate <=> ADP + N-Acetyl-L-glutamate 5-phosphate (R02649, EC 2.7.2.8). Catalysed by acetylglutamate kinase: RGUI_1340.
Step 3: N-Acetyl-L-glutamate 5-phosphate => N-Acetyl-L-glutamate 5-semialdehyde. N-Acetyl-L-glutamate 5-semialdehyde + Orthophosphate + NADP+ <=> N-Acetyl-L-glutamate 5-phosphate + NADPH + H+ (R03443, EC 1.2.1.38). Catalysed by N-acetyl-gamma-glutamyl-phosphate reductase: RGUI_4087.
Step 4: N-Acetyl-L-glutamate 5-semialdehyde => N-Acetylornithine. N-Acetylornithine + 2-Oxoglutarate <=> N-Acetyl-L-glutamate 5-semialdehyde + L-Glutamate (R02283, EC 2.6.1.11). Catalysed by acetylornithine/N-succinyldiaminopimelate aminotransferase: RGUI_4035.
Step 5: N-Acetylornithine => L-Ornithine. N-Acetylornithine + H2O <=> Acetate + L-Ornithine (R00669, EC 3.5.1.16). Catalysed by acetylornithine deacetylase: RGUI_3312, RGUI_3462. Alternatively: N-Acetylornithine + L-Glutamate <=> L-Ornithine + N-Acetyl-L-glutamate (R02282, EC 2.3.1.35). Catalysed by glutamate N-acetyltransferase / amino-acid N-acetyltransferase: RGUI_2522.

Arginine biosynthesis, ornithine => arginine (module M00844, complete in this genome)
Step 1: Carbamoyl phosphate + L-Ornithine => L-Citrulline. Carbamoyl phosphate + L-Ornithine <=> Orthophosphate + L-Citrulline (R01398, EC 2.1.3.3). Catalysed by ornithine carbamoyltransferase: RGUI_4036.
Step 2: L-Citrulline + L-Aspartate => N-(L-Arginino)succinate. ATP + L-Citrulline + L-Aspartate <=> AMP + Diphosphate + N-(L-Arginino)succinate (R01954, EC 6.3.4.5). Catalysed by argininosuccinate synthase: RGUI_2491.
Step 3: N-(L-Arginino)succinate => L-Arginine + Fumarate. N-(L-Arginino)succinate <=> Fumarate + L-Arginine (R01086, EC 4.3.2.1). Catalysed by argininosuccinate lyase: RGUI_2097.

Ornithine-ammonia cycle (module M00978, partly present)
Step 1: Ammonia => L-Glutamine. ATP + L-Glutamate + Ammonia <=> ADP + Orthophosphate + L-Glutamine (R00253, EC 6.3.1.2). Catalysed by glutamine synthetase: RGUI_0337, RGUI_1233, RGUI_1693, RGUI_3209, RGUI_3806.
Step 2: L-Glutamine => Carbamoyl phosphate. 2 ATP + L-Glutamine + HCO3- + H2O <=> 2 ADP + Orthophosphate + L-Glutamate + Carbamoyl phosphate (R00575, EC 6.3.5.5). Catalysed by carbamoyl-phosphate synthase large subunit: RGUI_3996; carbamoyl-phosphate synthase small subunit: RGUI_1150.
Step 3: Carbamoyl phosphate => L-Citrulline. Reaction R01398 (RGUI_4036), as in step 1 of module M00844.
Step 4: L-Citrulline => N-(L-Arginino)succinate. Reaction R01954 (RGUI_2491), as in step 2 of module M00844.
Step 5: N-(L-Arginino)succinate => L-Arginine. Reaction R01086 (RGUI_2097), as in step 3 of module M00844.
Step 6: L-Arginine => CO2 + Ammonia. Reaction R13308. No gene is listed for this step.

Further reactions
  N-Acetyl-L-citrulline => L-Citrulline. N-Acetyl-L-citrulline + H2O <=> Acetate + L-Citrulline (R09107, EC 3.5.1.16). Catalysed by acetylornithine deacetylase: RGUI_3312, RGUI_3462.
  L-Glutamate <=> Ammonia. L-Glutamate + NADP+ + H2O <=> 2-Oxoglutarate + Ammonia + NADPH + H+ (R00248, EC 1.4.1.4). Catalysed by glutamate dehydrogenase (NADP+): RGUI_2297.
  L-Glutamine => Ammonia. L-Glutamine + H2O <=> L-Glutamate + Ammonia (R00256, EC 3.5.1.2, 6.3.5.5). Catalysed by carbamoyl-phosphate synthase large subunit: RGUI_3996; carbamoyl-phosphate synthase small subunit: RGUI_1150; phosphoribosylformylglycinamidine synthase subunit PurQ / glutaminase: RGUI_3477.
  Urea => Ammonia + HCO3-. Urea + 2 H2O <=> HCO3- + 2 Ammonia (R13420, EC 3.5.1.5). Catalysed by urease subunit alpha: RGUI_3409; urease subunit beta: RGUI_3406; urease subunit gamma: RGUI_3404.
  2-Oxoglutarate => L-Glutamate. L-Aspartate + 2-Oxoglutarate <=> Oxaloacetate + L-Glutamate (R00355, EC 2.6.1.1). Catalysed by aspartate aminotransferase: RGUI_3365.

Compounds on the reference map, across all species
CO2; Ammonia; L-Glutamate; 2-Oxoglutarate; L-Aspartate; L-Arginine; L-Glutamine; L-Ornithine; Urea; Fumarate; Carbamoyl phosphate; L-Citrulline; N-Acetylornithine; N-Acetyl-L-glutamate; Urea-1-carboxylate; N-Acetyl-L-glutamate 5-semialdehyde; N-(L-Arginino)succinate; N-Acetyl-L-glutamate 5-phosphate; N-Acetyl-L-citrulline; LysW-L-glutamate; LysW-L-glutamyl 5-phosphate; LysW-L-glutamate 5-semialdehyde; LysW-L-ornithine

Modules complete in this genome
  Ornithine biosynthesis, glutamate => ornithine (M00028)
  Arginine biosynthesis, ornithine => arginine (M00844)

Related pathways
  Citrate cycle (TCA cycle); Pyrimidine metabolism; Alanine, aspartate and glutamate metabolism; Arginine and proline metabolism; D-Amino acid metabolism; Nitrogen metabolism
